Organism: Zobellella endophytica. Proteins placed by automatic annotation (unreviewed entries).

Sub-pathway: malonyl-CoA from acetyl-CoA
Step 1 of 1: biotin carboxylase (EC 6.3.4.14). Genes: accC (C7H85_12355, A0A2P7R3I8)
  N(6)-biotinyl-L-lysyl-[protein] + hydrogencarbonate + ATP = N(6)-carboxybiotinyl-L-lysyl-[protein] + ADP + phosphate + H(+) [RHEA:13501]
Step 1 of 1: acetyl-CoA carboxytransferase (EC 2.1.3.15). Genes: accA (C7H85_05490, A0A2P7R7B1), accD (C7H85_01770, A0A2P7RBI9)
  N(6)-carboxybiotinyl-L-lysyl-[protein] + acetyl-CoA = N(6)-biotinyl-L-lysyl-[protein] + malonyl-CoA [RHEA:54728]

Pathway: malonyl-CoA biosynthesis (lipid metabolism) in Zobellella endophytica.
